# Pentose and glucuronate interconversions - Esox lucius (northern pike)
KEGG pathway els00040
Organism: Esox lucius (northern pike) (Eukaryotes > Animals > Fishes > other Teleostei)
The steps and any description are KEGG's general ones. This genome's genes are matched to them by orthology.
Class: Metabolism > Carbohydrate metabolism

[Glucuronate pathway (uronate pathway) (module M00014, complete in this genome)]
1) UDP-glucose <=> UDP-glucuronate. UDP-glucose + H2O + 2 NAD+ <=> UDP-glucuronate + 2 NADH + 2 H+ (R00286, EC 1.1.1.22). Catalysed by UDPglucose 6-dehydrogenase: ugdh (105009162), 105010885.
2) UDP-glucuronate <=> beta-D-Glucuronoside. UDP-glucuronate + ROH <=> UDP + beta-D-Glucuronoside (R01383, EC 2.4.1.17). Catalysed by glucuronosyltransferase: 105007829, 105010391, 105011163, 105011164, 105011170, 105011171, 105014121, 105018372, 105020498, 105020516, 105020686, ugt5g2 (105024609), 105027373.
3) beta-D-Glucuronoside => D-Glucuronate. H2O + beta-D-Glucuronoside <=> D-Glucuronate + Alcohol (R01478, EC 3.2.1.31). Catalysed by beta-glucuronidase: gusb (105008283); klotho: kl (105008237).
4) D-Glucuronate <=> L-Gulonate. L-Gulonate + NADP+ <=> D-Glucuronate + NADPH + H+ (R01481, EC 1.1.1.2). Catalysed by alcohol dehydrogenase (NADP+): akr1a1b (105005908), akr1a1a (105025564).
5) L-Gulonate <=> 3-Dehydro-L-gulonate. L-Gulonate + NAD+ <=> 3-Dehydro-L-gulonate + NADH + H+ (R02640, EC 1.1.1.45). Catalysed by L-gulonate 3-dehydrogenase: cryl1 (105016416).
6) 3-Dehydro-L-gulonate <=> L-Xylulose. Reaction R01905. No gene is listed for this step.
7) L-Xylulose <=> Xylitol. Xylitol + NADP+ <=> L-Xylulose + NADPH + H+ (R01904, EC 1.1.1.10). Catalysed by L-xylulose reductase: dcxr (105005713).
8) Xylitol <=> D-Xylulose. Xylitol + NAD+ <=> D-Xylulose + NADH + H+ (R01896, EC 1.1.1.14). Catalysed by L-iditol 2-dehydrogenase: sord (105030774).
9) D-Xylulose <=> D-Xylulose 5-phosphate. ATP + D-Xylulose <=> ADP + D-Xylulose 5-phosphate (R01639, EC 2.7.1.17). Catalysed by xylulokinase: xylb (105025717).

[Further reactions]
D-Glucose 1-phosphate => UDP-glucose. UTP + D-Glucose 1-phosphate <=> Diphosphate + UDP-glucose (R00289, EC 2.7.7.9). Catalysed by UTP--glucose-1-phosphate uridylyltransferase: ugp2b (105008298), 105021527.
D-Glucuronate <=> D-Glucuronate 1-phosphate. ATP + D-Glucuronate <=> ADP + D-Glucuronate 1-phosphate (R01476, EC 2.7.1.43). Catalysed by glucuronokinase: gkup (105024033).
Xylitol <=> D-Xylose. Xylitol + NADP+ <=> D-Xylose + NADPH + H+ (R01431, EC 1.1.1.21). Catalysed by aldehyde reductase: akr1b1.2 (105029080).
D-Xylose <=> D-Xylulose (R01432, EC 5.3.1.5). Catalysed by xylose isomerase: 105019212.
D-Ribulose 5-phosphate <=> D-Xylulose 5-phosphate (R01529, EC 5.1.3.1). Catalysed by ribulose-phosphate 3-epimerase: rpe (105030600).
D-Ribulose <=> D-Ribulose 5-phosphate. ATP + D-Ribulose <=> ADP + D-Ribulose 5-phosphate (R01526, EC 2.7.1.47). Catalysed by D-ribulokinase: fggy (105022101).
L-Arabitol <=> L-Arabinose. L-Arabitol + NAD+ <=> L-Arabinose + NADH + H+ (R01758, EC 1.1.1.21). Catalysed by aldehyde reductase: akr1b1.2.
L-Arabitol <=> L-Arabinose. L-Arabitol + NADP+ <=> L-Arabinose + NADPH + H+ (R01759, EC 1.1.1.21). Catalysed by aldehyde reductase: akr1b1.2.
D-Ribitol 5-phosphate <=> CDP-ribitol. CTP + D-Ribitol 5-phosphate <=> Diphosphate + CDP-ribitol (R02921, EC 2.7.7.40). Catalysed by D-ribitol-5-phosphate cytidylyltransferase: crppa (105021901).

[Modules complete in this genome]
Glucuronate pathway (uronate pathway) (M00014)
